UDP-alpha-D-glucuronate biosynthesis in candidate division MSBL1 archaeon SCGC-AAA261F19

Class: Nucleotide-sugar biosynthesis. Proteins placed by automatic annotation (unreviewed entries).

Sub-pathway: UDP-alpha-D-glucuronate from UDP-alpha-D-glucose
Step 1 of 1: UDP-glucose 6-dehydrogenase (EC 1.1.1.22). Genes: AKJ45_00320 (A0A133VBQ9)
  UDP-alpha-D-glucose + 2 NAD(+) + H2O = UDP-alpha-D-glucuronate + 2 NADH + 3 H(+) [RHEA:23596]
